AMP biosynthesis via de novo pathway in Symmachiella dynata

Class: Purine metabolism. Proteins placed by automatic annotation (unreviewed entries).

Sub-pathway: AMP from IMP
Step 1 of 2: adenylosuccinate synthase (EC 6.3.4.4). Genes: purA_1 (Mal52_13210, A0A517ZK24), purA_2 (Mal52_53460, A0A517ZWI0)
  IMP + L-aspartate + GTP = N(6)-(1,2-dicarboxyethyl)-AMP + GDP + phosphate + 2 H(+) [RHEA:15753]
Step 2 of 2: adenylosuccinate lyase (EC 4.3.2.2). Genes: purB (Mal52_56530, A0A517ZXF3)
  N(6)-(1,2-dicarboxyethyl)-AMP = fumarate + AMP [RHEA:16853]
  (2S)-2-[5-amino-1-(5-phospho-beta-D-ribosyl)imidazole-4-carboxamido]succinate = 5-amino-1-(5-phospho-beta-D-ribosyl)imidazole-4-carboxamide + fumarate [RHEA:23920]
